MapMan bin: Protein modification > cysteine disulfide formation > endoplasmic reticulum > protein disulfide isomerase (PDI-S)
Species: Oryza sativa ssp. japonica
Database: MapMan bin assignment (PLAZA 5.0)
Identifier: 18.12.1.6
Parent bin: Protein modification > cysteine disulfide formation > endoplasmic reticulum

Genes assigned to this bin (2):
- LOC4326806 (protein disulfide isomerase-like 2-2)
- LOC4337858 (protein disulfide isomerase-like 2-1)
